NINJ2: predicted functional interactions
Reactome functional interaction network. Organism: Homo sapiens.

- NINJ2 has a predicted functional interaction (classifier score) with AMIGO1 (0.89).